Apoptosis - Geospiza fortis (medium ground-finch)
KEGG pathway gfr04210
Organism: Geospiza fortis (medium ground-finch) (Eukaryotes > Animals > Birds > Passeriformes)
Genes are placed on KEGG's reference pathway by orthology. The organism may not use every step.
Class: Cellular Processes > Cell growth and death

Apoptosis is a genetically programmed process for the elimination of damaged or redundant cells by activation of caspases (aspartate-specific cysteine proteases). The onset of apoptosis is controlled by numerous interrelating processes. The 'extrinsic' pathway involves stimulation of members of the tumor necrosis factor (TNF) receptor subfamily, such as TNFRI, CD95/Fas or TRAILR (death receptors), located at the cell surface, by their specific ligands, such as TNF-alpha, FasL or TRAIL, respectively. The 'intrinsic' pathway is activated mainly by non-receptor stimuli, such as DNA damage, ER stress, metabolic stress, UV radiation or growth-factor deprivation. The central event in the 'intrinsic' pathway is the mitochondrial outer membrane permeabilization (MOMP), which leads to the release of cytochrome c. These two pathways converge at the level of effector caspases, such as caspase-3 and caspase-7. The third major pathway is initiated by the constituents of cytotoxic granules (e.g. Perforin and Granzyme B) that are released by CTLs (cytotoxic T-cells) and NK (natural killer) cells. Granzyme B, similarly to the caspases, cleaves its substrates after aspartic acid residues, suggesting that this protease has the ability to activate members of the caspase family directly. It is the balance between the pro-apoptotic and anti-apoptotic signals that eventually determines whether cells will undergo apoptosis, survive or proliferate. TNF family of ligands activates anti-apoptotic or cell-survival signals as well as apoptotic signals. NGF and Interleukin-3 promotes the survival, proliferation and differentiation of neurons or hematopoietic cells, respectively. Withdrawal of these growth factors leads to cell death, as described above.

Interactions and regulation (reference wiring, genes placed by orthology):
- Key: -> activation, -| inhibition, => induced expression, =| repressed expression, --- binding, -+- dissociation, ..> indirect effect, -/- lost interaction, ... state change.
- TNFSF10 -> 102032130 [TNFRSF10A_B]/102033914 [TNFRSF10A_B]
- 102032130 [TNFRSF10A_B]/102033914 [TNFRSF10A_B] -> FADD
- FADD -> CASP8/102044717 [CASP8]; CASP10
- CASP10 -> BID
- CASP8/102044717 [CASP8] -> CASP6; CASP3; CASP7; BID
- CASP6 -| LMNA group (LMNA, LMNB1, LMNB2, 102038488 [LMNB]); ACTB/102043209 [ACTB_G1]
- CASP7 -| PARP1/PARP3; ACTB/102043209 [ACTB_G1]
- CASP3 -| SPTAN1; PARP1/PARP3; DFFA; ACTB/102043209 [ACTB_G1]
- FASLG -> FAS
- FAS -> FADD
- CFLAR -| CASP8/102044717 [CASP8]; CASP10
- the complex of TRAF2 + ERN1/ERN2 -> MAP3K5
- MAP3K5 -> MAPK8/MAPK9/MAPK10 (phosphorylation)
- MAPK8/MAPK9/MAPK10 -| BCL2L1; BCL2 (phosphorylation)
- MAPK8/MAPK9/MAPK10 -> BID
- MAPK8/MAPK9/MAPK10 -> JUN; FOS (phosphorylation)
- BCL2 -| BAK1
- BCL2L1 -| BAK1
- FOS => FAS; FASLG
- JUN => FAS; FASLG
- EIF2AK3 phosphorylates EIF2S1
- EIF2S1 -> ATF4
- Calcium cation -> CAPN11/CAPN1/CAPN2
- TNFRSF1A -> the complex of FADD + TRADD; the complex of TRAF2 + RIPK1 + TRADD
- the complex of FADD + TRADD -> CASP8/102044717 [CASP8]; CASP10
- TRAF2 -> DAB2IP; MAP3K14
- DAB2IP -> MAP3K5
- MAP3K14 -> CHUK/IKBKB (phosphorylation)
- CHUK/IKBKB phosphorylates NFKBIA
- NFKBIA -+- NFKB1
- NFKB1 => PTPN13; CFLAR; XIAP/BIRC5/102031819 [BIRC2_3]; TRAF1/TRAF2; BCL2L1; BCL2A1
- the complex of CASP2 + PIDD1 -> BID
- CTSB group (CTSB, CTSC, CTSD, CTSH, CTSK, CTSL, CTSO, CTSZ, 102032358 [CTSS]) -| BCL2L1; BCL2; XIAP/BIRC5/102031819 [BIRC2_3]
- CTSB group -> BID
- XIAP/BIRC5/102031819 [BIRC2_3] -| CASP9; CASP3; CASP7
- CASP9 -| PARP1/PARP3
- CASP9 -> CASP6; CASP3; CASP7
- DIABLO -| XIAP/BIRC5/102031819 [BIRC2_3]
- SEPTIN4 -| XIAP/BIRC5/102031819 [BIRC2_3]
- HTRA2 -| XIAP/BIRC5/102031819 [BIRC2_3]
- PMAIP1 -| BCL2; BCL2L1
- 102033495 [CYC] -> CASP9
- 102033495 [CYC] --- APAF1
- APAF1 -> CASP9
- NGF -> NTRK1
- NTRK1 -> PIK3CB group (PIK3CB, PIK3CD, PIK3CA, PIK3R1, PIK3R2, PIK3R3); HRAS/KRAS/NRAS (indirect effect)
- HRAS/KRAS/NRAS -> RAF1
- RAF1 -> MAP2K1/MAP2K2 (phosphorylation)
- MAP2K1/MAP2K2 -> MAPK1 (phosphorylation)
- MAPK1 => BCL2 (indirect effect)
- PIK3CB group -> Phosphatidylinositol-3,4,5-trisphosphate
- Phosphatidylinositol-3,4,5-trisphosphate -> PDPK1
- PDPK1 -> AKT1/AKT3 (phosphorylation)
- AKT1/AKT3 -> CHUK/IKBKB (phosphorylation)
- CSF2RB -> HRAS/KRAS/NRAS
- CSF2RB -> PIK3CB group (indirect effect)

Genes:
- TNFSF10 (102042782): tumor necrosis factor superfamily member 10 [K04721]
- 102032130: tumor necrosis factor receptor superfamily member 26-like [K04722]
- 102033914: tumor necrosis factor receptor superfamily member 10A-like [K04722]
- FASLG (102045588): Fas ligand [K04389]
- FAS (102033034): Fas cell surface death receptor [K04390]
- FADD (102042362): Fas associated via death domain [K02373]
- TNFRSF1A (102036131): TNF receptor superfamily member 1A [K03158]
- TRADD (102042632): TNFRSF1A associated via death domain [K03171]
- CFLAR (102045043): CASP8 and FADD like apoptosis regulator [K04724]
- CASP8 (102044546): caspase-8-like [K04398; EC 3.4.22.61]
- 102044717: caspase-8-like [K04398; EC 3.4.22.61]
- CASP10 (102044879): caspase 10 [K04400; EC 3.4.22.63]
- CASP6 (102034936): caspase 6 [K04396; EC 3.4.22.59]
- CASP3 (102035830): caspase 3 [K02187; EC 3.4.22.56]
- CASP7 (102032484): caspase 7 [K04397; EC 3.4.22.60]
- BID (102036429): BH3 interacting domain death agonist [K04726]
- BAK1 (102040914): BCL2 antagonist/killer 1 [K14021]
- DIABLO (102040900): diablo IAP-binding mitochondrial protein [K10522]
- SEPTIN4 (102036654): septin 4 [K16943]
- HTRA2 (102042326): HtrA serine peptidase 2 [K08669; EC 3.4.21.108]
- 102033495: cytochrome c [K08738]
- APAF1 (102039129): apoptotic peptidase activating factor 1 [K02084]
- CASP9 (102039030): caspase 9 [K04399; EC 3.4.22.62]
- 102034544: tubulin alpha-8 chain-like [K07374]
- TUBA8 (102036763): tubulin alpha 8 [K07374]
- 102037468: tubulin alpha-5 chain-like [K07374]
- 102037641: tubulin alpha-4A chain [K07374]
- TUBAL3 (102043592): tubulin alpha like 3 [K07374]
- TUBA1C (102044587): tubulin alpha-8 chain [K07374]
- 102045328: tubulin alpha-1A chain [K07374]
- 102045507: tubulin alpha-3 chain [K07374]
- ACTB (102041442): actin beta [K05692]
- 102043209: actin, cytoplasmic type 5 [K05692]
- SPTAN1 (102032053): spectrin alpha, non-erythrocytic 1 [K06114]
- LMNA (102031639): lamin A/C [K12641]
- LMNB1 (102032641): lamin B1 [K07611]
- LMNB2 (102035024): lamin B2 [K07611]
- 102038488: lamin-L(III)-like [K07611]
- PARP1 (102041130): poly(ADP-ribose) polymerase 1 [K24070; EC 2.4.2.30]
- PARP3 (102033778): poly(ADP-ribose) polymerase family member 3 [K10798; EC 2.4.2.-]
- DFFA (102032404): DNA fragmentation factor subunit alpha [K02310]
- DFFB (102045041): DNA fragmentation factor subunit beta [K02311; EC 3.-.-.-]
- AIFM1 (102042655): apoptosis inducing factor mitochondria associated 1 [K04727; EC 1.-.-.-]
- ERN1 (102037392): endoplasmic reticulum to nucleus signaling 1 [K08852; EC 2.7.11.1, 3.1.26.-]
- ERN2 (102042914): endoplasmic reticulum to nucleus signaling 2 [K08852; EC 2.7.11.1, 3.1.26.-]
- TRAF2 (102033115): TNF receptor associated factor 2 [K03173; EC 2.3.2.27]
- ITPR1 (102045318): inositol 1,4,5-trisphosphate receptor type 1 [K04958]
- ITPR2 (102036319): inositol 1,4,5-trisphosphate receptor type 2 [K04959]
- ITPR3 (102036728): inositol 1,4,5-trisphosphate receptor type 3 [K04960]
- CAPN11 (102035321): calpain 11 [K01367; EC 3.4.22.52]
- CAPN1 (102043510): calpain 1 [K01367; EC 3.4.22.52]
- CAPN2 (102045030): calpain 2 [K03853; EC 3.4.22.53]
- EIF2AK3 (102039323): eukaryotic translation initiation factor 2 alpha kinase 3 [K08860; EC 2.7.11.1]
- EIF2S1 (102041037): eukaryotic translation initiation factor 2 subunit alpha [K03237]
- ATF4 (102036875): activating transcription factor 4 [K04374]
- CTSB (102045641): cathepsin B [K01363; EC 3.4.22.1]
- CTSC (102035213): cathepsin C [K01275; EC 3.4.14.1]
- CTSD (102032764): cathepsin D [K01379; EC 3.4.23.5]
- CTSH (102036092): cathepsin H [K01366; EC 3.4.22.16]
- CTSK (102031691): cathepsin K [K01371; EC 3.4.22.38]
- CTSL (102031629): cathepsin L [K01365; EC 3.4.22.15]
- CTSO (102035724): cathepsin O [K01374; EC 3.4.22.42]
- 102032358: cathepsin S-like [K01368; EC 3.4.22.27]
- CTSZ (102041571): cathepsin Z [K08568; EC 3.4.18.1]
- 102031819: inhibitor of apoptosis protein-like [K16060]
- XIAP (102039585): X-linked inhibitor of apoptosis [K04725; EC 2.3.2.27]
- BIRC5 (102034875): baculoviral IAP repeat containing 5 [K08731]
- BCL2L1 (102036419): BCL2 like 1 [K04570]
- BCL2 (102032008): BCL2, apoptosis regulator [K02161]
- RIPK1 (102038584): receptor interacting serine/threonine kinase 1 [K02861; EC 2.7.11.1]
- DAB2IP (102038561): DAB2 interacting protein [K19901]
- MAP3K5 (102034507): mitogen-activated protein kinase kinase kinase 5 [K04426; EC 2.7.11.25]
- MAPK8 (102036009): mitogen-activated protein kinase 8 [K04440; EC 2.7.11.24]
- MAPK9 (102043222): mitogen-activated protein kinase 9 [K04440; EC 2.7.11.24]
- MAPK10 (102043776): mitogen-activated protein kinase 10 [K04440; EC 2.7.11.24]
- JUN (102039078): Jun proto-oncogene, AP-1 transcription factor subunit [K04448]
- FOS (102037526): Fos proto-oncogene, AP-1 transcription factor subunit [K04379]
- MAP3K14 (102038763): mitogen-activated protein kinase kinase kinase 14 [K04466; EC 2.7.11.25]
- CHUK (102042264): conserved helix-loop-helix ubiquitous kinase [K04467; EC 2.7.11.10]
- IKBKB (102035648): inhibitor of nuclear factor kappa B kinase subunit beta [K07209; EC 2.7.11.10]
- NFKBIA (102042109): NFKB inhibitor alpha [K04734]
- NFKB1 (102038208): nuclear factor kappa B subunit 1 [K02580]
- PTPN13 (102043615): protein tyrosine phosphatase, non-receptor type 13 [K02374]
- TRAF1 (102036248): TNF receptor associated factor 1 [K03172]
- BCL2A1 (102045287): BCL2 related protein A1 [K02162]
- PIDD1 (102044448): p53-induced death domain protein 1 [K10130]
- PMAIP1 (102043659): phorbol-12-myristate-13-acetate-induced protein 1 [K10131]
- CASP2 (102043378): caspase 2 [K02186; EC 3.4.22.55]
- NGF (102040631): nerve growth factor [K02582]
- NTRK1 (102039729): neurotrophic receptor tyrosine kinase 1 [K03176; EC 2.7.10.1]
- CSF2RB (102033109): colony stimulating factor 2 receptor beta common subunit [K04738]
- PIK3CB (102040845): phosphatidylinositol-4,5-bisphosphate 3-kinase catalytic subunit beta [K00922; EC 2.7.1.153]
- PIK3CD (102040853): phosphatidylinositol-4,5-bisphosphate 3-kinase catalytic subunit delta [K00922; EC 2.7.1.153]
- PIK3CA (102042284): phosphatidylinositol-4,5-bisphosphate 3-kinase catalytic subunit alpha [K00922; EC 2.7.1.153]
- PIK3R1 (102032353): phosphoinositide-3-kinase regulatory subunit 1 [K02649]
- PIK3R2 (102035891): phosphoinositide-3-kinase regulatory subunit 2 [K02649]
- PIK3R3 (102039817): phosphoinositide-3-kinase regulatory subunit 3 [K02649]
- PDPK1 (102032960): 3-phosphoinositide dependent protein kinase 1 [K06276; EC 2.7.11.1]
- AKT1 (102036745): AKT serine/threonine kinase 1 [K04456; EC 2.7.11.1]
- AKT3 (102036791): AKT serine/threonine kinase 3 [K04456; EC 2.7.11.1]
- HRAS (102044012): HRas proto-oncogene, GTPase [K02833]
- KRAS (102035876): KRAS proto-oncogene, GTPase [K07827]
- NRAS (102039955): neuroblastoma RAS viral oncogene homolog [K07828]
- RAF1 (102034977): Raf-1 proto-oncogene, serine/threonine kinase [K04366; EC 2.7.11.1]
- MAP2K1 (102031727): mitogen-activated protein kinase kinase 1 [K04368; EC 2.7.12.2]
- MAP2K2 (102041148): mitogen-activated protein kinase kinase 2 [K04369; EC 2.7.12.2]
- MAPK1 (102043401): mitogen-activated protein kinase 1 [K04371; EC 2.7.11.24]
